RNA degradation - Moraxella cuniculi
KEGG pathway mcun03018
Organism: Moraxella cuniculi (Prokaryotes > Bacteria > other Gammaproteobacteria > Moraxella)
Derived from the reference map by orthology, which does not show that the pathway is active here.
Class: Genetic Information Processing > Folding, sorting and degradation

Genes:
  rppH (NCTC10297_00835): RNA pyrophosphohydrolase [K08311; EC 3.6.1.-]
  rne (NCTC10297_00212): Ribonuclease E [K08300; EC 3.1.26.12]
  rhlB (NCTC10297_00094): ATP-dependent RNA helicase rhlB [K03732; EC 5.6.2.7]
  eno (NCTC10297_01057): Enolase [K01689; EC 4.2.1.11]
  pnp (NCTC10297_00653): Polyribonucleotide nucleotidyltransferase [K00962; EC 2.7.7.8]
  rnr (NCTC10297_01951): Ribonuclease R [K12573; EC 3.1.13.1]
  rho (NCTC10297_00662): Transcription termination factor Rho [K03628]
  dnaK (NCTC10297_00483): Heat shock protein 70 [K04043]
  groL (NCTC10297_01986): chaperonin GroEL [K04077; EC 5.6.1.7]
  hfq (NCTC10297_01738): Host factor-I protein [K03666]
  ppk (NCTC10297_01594): Polyphosphate kinase [K00937; EC 2.7.4.1]
  NCTC10297_01496: polyphosphate kinase 2 [K22468; EC 2.7.4.34]
  pcnB (NCTC10297_00384): Poly(A) polymerase precursor [K00970; EC 2.7.7.19]
